# Acarbose and validamycin biosynthesis - Shewanella alkalitolerans
KEGG pathway shns00525
Organism: Shewanella alkalitolerans (Prokaryotes > Bacteria > other Gammaproteobacteria > Shewanella)
Genes are placed on KEGG's reference pathway by orthology. The organism may not use every step.
Class: Metabolism > Biosynthesis of other secondary metabolites

Reactions:
  D-Glucose 1-phosphate => dTDP-glucose. dTTP + D-Glucose 1-phosphate <=> Diphosphate + dTDP-glucose (R02328, EC 2.7.7.24). Catalysed by glucose-1-phosphate thymidylyltransferase: rfbA (K0J45_06900), rfbA (K0J45_07010).
  dTDP-glucose => dTDP-4-oxo-6-deoxy-D-glucose. dTDP-glucose <=> dTDP-4-oxo-6-deoxy-D-glucose + H2O (R06513, EC 4.2.1.46). Catalysed by dTDP-glucose 4,6-dehydratase: rfbB (K0J45_06895), rfbB (K0J45_18980).
